Organism: Synechococcus sp. PCC 11901
Source: CyanoCyc_PCC11901 (gene list; steps from MetaCyc) (computationally predicted pathway/genome database)

Reaction steps:
1. glycerone phosphate + D-glyceraldehyde 3-phosphate <=> β-D-fructofuranose 1,6-bisphosphate (EC 4.1.2.13)
   follows step 9
2. β-D-fructofuranose 1,6-bisphosphate + H2O => β-D-fructofuranose 6-phosphate + phosphate (EC 3.1.3.11; location: periplasm (sensu Gram-negative Bacteria), cytosol)
3. β-D-fructofuranose 6-phosphate + D-glyceraldehyde 3-phosphate <=> D-erythrose 4-phosphate + D-xylulose 5-phosphate (EC 2.2.1.1)
4. D-xylulose 5-phosphate <=> D-ribulose 5-phosphate (EC 5.1.3.1)
   follows step 12
5. D-ribulose 5-phosphate + ATP => H+ + D-ribulose-1,5-bisphosphate + ADP (EC 2.7.1.19)
   follows step 13
6. D-ribulose-1,5-bisphosphate + CO2 + H2O => 2 3-phospho-D-glycerate + 2 H+ (EC 4.1.1.39)
7. 3-phospho-D-glycerate + ATP <=> 3-phospho-D-glyceroyl phosphate + ADP (EC 2.7.2.3)
8. 3-phospho-D-glyceroyl phosphate + NADPH + H+ => D-glyceraldehyde 3-phosphate + phosphate + NADP+ (EC 1.2.1.13)
9. D-glyceraldehyde 3-phosphate <=> glycerone phosphate (EC 5.3.1.1)
10. D-sedoheptulose 1,7-bisphosphate <=> glycerone phosphate + D-erythrose 4-phosphate (EC 4.1.2.13)
11. H2O + D-sedoheptulose 1,7-bisphosphate => D-sedoheptulose 7-phosphate + phosphate (EC 3.1.3.37)
12. D-sedoheptulose 7-phosphate + D-glyceraldehyde 3-phosphate <=> D-ribose 5-phosphate + D-xylulose 5-phosphate (EC 2.2.1.1)
13. D-ribose 5-phosphate <=> D-ribulose 5-phosphate (EC 5.3.1.6)

Genes (14): FEK30_RS13440, FEK30_RS13420, FEK30_RS12220, FEK30_RS04575, FEK30_RS07065, FEK30_RS10955, FEK30_RS04065, FEK30_RS05700, FEK30_RS09250, FEK30_RS10690, FEK30_RS05675, FEK30_RS03935, FEK30_RS02995, FEK30_RS10520

Pathway name: Calvin-Benson-Bassham cycle

Identifier: CALVIN-PWY
Synonyms: photosynthetic dark reactions; photosynthetic CO2 fixation; reductive pentose phosphate pathway; Calvin cycle; photosynthesis - dark reaction; carbon fixation; Calvin-Benson cycle
Pathway class: Autotrophic CO2 Fixation; Sugar Biosynthesis
Part of: oxygenic photosynthesis; 1-butanol autotrophic biosynthesis (engineered); photosynthetic 3-hydroxybutanoate biosynthesis (engineered)
Expected taxonomic range: Cyanobacteriota; Dictyochophyceae; Glaucocystophyceae; Chlorarachniophyceae; Raphidophyceae; Eustigmatophyceae; Dinophyceae; Chromerida; Bacillariophyta; Cryptophyta; Haptophyceae; Xanthophyceae; Chlorophyta; Euglenozoa; Rhodophyta; Phaeophyceae; Chrysophyceae; Bacteria; Viridiplantae
Key reactions: ribulose bisphosphate carboxylase
References: PMID 19325167, 21533645

Summary (from the reference record of this pathway):
The Calvin cycle is the major CO2 fixation pathway, found in all in green plants and many autotrophic bacteria.

In this cycle, one CO2 molecule at a time is added to the acceptor molecule D-ribulose-1,5-bisphosphate (RuBP) generating two molecules of 3-phospho-D-glycerate. The 3-phospho-D-glycerate is then passed through a cyclic series of reactions in which the acceptor molecule (RuBP) is regenerated. Out of the six carbons present in two molecules of 3-phospho-D-glycerate, five are recycled and only one remains available for biosynthesis. Since in each turn of the cycle only one carbon atom is assimilated, the cycle must go through three turns to produce one molecule of 3-phospho-D-glycerate, or six turns to produce one molecule of a hexose sugar.

The Calvin cycle can be divided into three stages: fixation, reduction and regeneration.

In the first stage the reductive carboxylation of D-ribulose-1,5-bisphosphate (RuBP) is catalyzed by the the enzyme ribulose bisphosphate carboxylase (RubisCO), forming 2 molecules of 3-phospho-D-glycerate.

In the second stage these two molecules are phosphorylated to 1,3-bisphospho-D-glycerate and then reductively dephosphorylated to D-glyceraldehyde 3-phosphate. In three turns of the cycle 3 molecules of CO2 are fixed, and 6 molecules of D-glyceraldehyde 3-phosphate are formed. Out of these, one is diverted to biosynthetic pathways, while the other 5 are used up in the next stage.

The third stage is the most complicated one. It consists of a series of rearrangements that eventually regenerate RuBP. Some of the D-glyceraldehyde 3-phosphate molecules are converted to glycerone phosphate. D-glyceraldehyde 3-phosphate and glycerone phosphate are then condensed into fructose 1,6-bisphosphate which is dephosphorylated to β-D-fructofuranose 6-phosphate. β-D-fructofuranose 6-phosphate is then combined with another D-glyceraldehyde 3-phosphate molecule and cleaved into D-xylulose 5-phosphate (X5P) and D-erythrose 4-phosphate. The later is combined with glycerone phosphate forming D-sedoheptulose-1,7-bisphosphate, which is dephosphorylated to D-sedoheptulose 7-phosphate. D-sedoheptulose 7-phosphate is combined with D-glyceraldehyde 3-phosphate and is cleaved into a second D-xylulose 5-phosphate and a D-ribose 5-phosphate (R5P). Both of these are converted into D-ribulose 5-phosphate, which is finally phosphorylated to D-ribulose-1,5-bisphosphate, regenerating the key CO2-acceptor molecule.

During this cycle, especially during the day, 3-phospho-D-glycerate, glycerone phosphate, or D-glyceraldehyde 3-phosphate can be siphoned off and sent out to the cytosol via the triose phosphates transporter for sucrose biosynthesis I (from photosynthesis). Plants need to carefully control the carbon flux between this and competeing pathways to make sure that the Calvin cycle can proceed [PMID 19325167].
